L-leucine biosynthesis in Scrofimicrobium canadense

Class: Amino-acid biosynthesis. Proteins placed by automatic annotation (unreviewed entries).

Sub-pathway: L-leucine from 3-methyl-2-oxobutanoate
Step 1 of 4: 2-isopropylmalate synthase (EC 2.3.3.13). Genes: leuA (FYJ24_03605, A0A6N7W359)
  3-methyl-2-oxobutanoate + acetyl-CoA + H2O = (2S)-2-isopropylmalate + CoA + H(+) [RHEA:21524]
Step 2 of 4: 3-isopropylmalate dehydratase (EC 4.2.1.33). Genes: leuC (FYJ24_02865, A0A6N7VPP9), leuD (FYJ24_02860, A0A6N7W6E1)
  (2R,3S)-3-isopropylmalate = (2S)-2-isopropylmalate [RHEA:32287]
Step 4 of 4: branched-chain-amino-acid transaminase (EC 2.6.1.42). Genes: FYJ24_09240 (A0A6N7W8X4)
  L-leucine + 2-oxoglutarate = 4-methyl-2-oxopentanoate + L-glutamate [RHEA:18321]
  L-valine + 2-oxoglutarate = 3-methyl-2-oxobutanoate + L-glutamate [RHEA:24813]
  L-isoleucine + 2-oxoglutarate = (S)-3-methyl-2-oxopentanoate + L-glutamate [RHEA:24801]
